MapMan bin: Phytohormones > signalling peptides
Species: Arabidopsis thaliana
Database: MapMan bin assignment (Mercator4 X4, Ensembl Plants 39)
Identifier: 11.10
Parent bin: Phytohormones
Child terms with annotated genes: Phytohormones > signalling peptides > NCRP (non-cysteine-rich-peptide) category (117); Phytohormones > signalling peptides > CRP (cysteine-rich-peptide) category (84)

Phytohormones > signalling peptides > NCRP (non-cysteine-rich-peptide) category (117):
RTFL12, GSO2, CLE11, AT5G48940, RTFL1, CLE22, PSK3, DVL21, CLE18, CLE4, AT3G02245, CLE17, AT5G66816, CLE1, AT1G32583, AT3G60650, AT5G66815, AT2G23440, CLE42, PXY, AT1G49800, CLE2, AT4G37295, RGF4, AT5G43064,
CLE40, RTFL9, AT4G11402, PSK1, RGF3, CLE12, CLE5, CLE14, RTFL8, PSKR2, RTFL10, AT2G01667, CLE21, AT1G47485, HAE, RGF2, AT5G15725, RTFL7, CLE8, RTFL3, CLE7, AT5G56040, RTFL6, PSK5, AT4G34600,
GSO1, PSK4, RTFL13, IKU2, HSL2, CLE43, AT1G47130, CLE13, RTFL18, AT2G23270, RGF7, AT1G72180, AT3G06090, CLE41, RGF1, RTFL19, IDL3, IDL4, CLE9, RTFL2, IDA, RTFL11, AT1G34110, AT4G28460, RTFL5,
CLE20, AT1G59835, CLE27, RGF8, AT1G29290, IDL1, TPD1, PSKR1, AT5G43066, PSK6, EMS1, CLE10, RGF6, AT2G22942, IDL5, IDL2, AT5G43068, RGF9, RTFL22, LRR XI-23, CLE44, AT4G37290, CLE19, RTFL15, AT2G23445,
AT2G35612, CLE25, CLE26, RTFL20, CLE6, XIP1, PSK2, AT2G16385, RTFL16, CLE16, AT1G16950, RTFL4, CLE3, CLV3, AT4G26540, AT3G02242, AT3G50610

Phytohormones > signalling peptides > CRP (cysteine-rich-peptide) category (84):
- AT2G39540 (Gibberellin-regulated family protein)
- AT2G14900 (Gibberellin-regulated family protein)
- RALFL33 (ralf-like 33)
- AT2G18420 (Gibberellin-regulated family protein)
- ERL1 (ERECTA-like 1)
- GRI (Stigma-specific Stig1 family protein)
- AT5G10310 (EPIDERMAL PATTERNING FACTOR-like protein)
- AT5G59845 (Gibberellin-regulated family protein)
- RALFL4 (ralf-like 4)
- RALFL3 (RALF-like 3)
- RALFL28 (ralf-like 28)
- EC1.3 (Egg cell-secreted protein (DUF1278))
- AT1G10588 (Gibberellin-regulated family protein)
- AT5G14920 (Gibberellin-regulated family protein)
- GASA6 (Gibberellin-regulated family protein)
- RALFL32 (ralf-like 32)
- AT1G11925 (Stigma-specific Stig1 family protein)
- RALFL18 (ralf-like 18)
- RALFL24 (ralf-like 24)
- RALFL30 (RALF-like 30)
- EC1.4 (Egg cell-secreted-like protein (DUF1278))
- RALFL2 (RALF-like 2)
- RALFL11 (ralf-like 11)
- AT1G50720 (Stigma-specific Stig1 family protein)
- RALFL12 (RALF-like 12)
- AT5G61350 (Protein kinase superfamily protein)
- AT2G32885 (Rapid alkalinization factor (RALF) family protein)
- AT4G39110 (Malectin/receptor-like protein kinase family protein)
- AT4G14020 (Rapid alkalinization factor (RALF) family protein)
- RALFL14 (ralf-like 14)
- AT1G50650 (Stigma-specific Stig1 family protein)
- AT1G22690 (Gibberellin-regulated family protein)
- RALFL22 (ralf-like 22)
- AT3G13898 (EPIDERMAL PATTERNING FACTOR-like protein)
- RALFL20 (RALF-like 20)
- RALFL8 (ralf-like 8)
- RALFL21 (RALF-like 21)
- ANX2 (Malectin/receptor-like protein kinase family protein)
- RALFL15 (RALF-like 15)
- AT5G38990 (Malectin/receptor-like protein kinase family protein)
- RALF23 (rapid alkalinization factor 23)
- CLL1 (allergen-like protein)
- EC1.1 (egg cell-secreted-like protein (DUF1278))
- EPF2 (Putative membrane lipoprotein)
- RALFL19 (ralf-like 19)
- CLL2 (EPIDERMAL PATTERNING FACTOR-like protein)
- EC1.2 (Egg cell-secreted-like protein (DUF1278))
- RALFL13 (RALF-like 13)
- AT4G37810 (EPIDERMAL PATTERNING FACTOR-like protein)
- AT5G55110 (Stigma-specific Stig1 family protein)
- RALFL5 (RALF-like 5)
- AT1G60913 (Rapid alkalinization factor (RALF) family protein)
- RALFL10 (ralf-like 10)
- RALFL6 (RALF-like 6)
- AT2G23200 (Protein kinase superfamily protein)
- RALFL9 (ralf-like 9)
- EC1.5 (Egg cell-secreted-like protein (DUF1278))
- STOMAGEN (stomagen)
- AT1G80133 (EPIDERMAL PATTERNING FACTOR-like protein)
- AT2G21480 (Malectin/receptor-like protein kinase family protein)
- AT2G39360 (Protein kinase superfamily protein)
- GASA2 (GAST1 protein homolog 2)
- AT1G71866 (EPIDERMAL PATTERNING FACTOR-like protein)
- GASA1 (GAST1 protein homolog 1)
- RALFL34 (ralf-like 34)
- ANX1 (Malectin/receptor-like protein kinase family protein)
- TMM (Leucine-rich repeat (LRR) family protein)
- RLP29 (receptor like protein 29)
- RALFL29 (RALF-like 29)
- RALFL7 (RALF-like 7)
- AT3G10185 (Gibberellin-regulated family protein)
- RALFL16 (RALF-like 16)
- AT2G30810 (Gibberellin-regulated family protein)
- RALFL31 (ralf-like 31)
- GASA3 (GAST1 protein homolog 3)
- GASA4 (GAST1 protein homolog 4)
- AT5G39000 (Malectin/receptor-like protein kinase family protein)
- ERL2 (ERECTA-like 2)
- GASA5 (GAST1 protein homolog 5)
- RALFL26 (ralf-like 26)
- AT5G59700 (Protein kinase superfamily protein)
- RALFL25 (ralf-like 25)
- AT4G26880 (Stigma-specific Stig1 family protein)
- CHAL (allergen-like protein)
